Naphthalene degradation in Mycobacterium heckeshornense
Subsystem of 110505.10 (emmamglass/ProbioticsAndWomensHealth), a genome-scale metabolic model of Mycobacterium heckeshornense. It holds 5 reactions and 14 genes.
The model file names no subsystems; reactions are grouped by the subsystem or pathway that their identifiers have in BiGG, VMH, KEGG or MetaCyc, so a group may be only a fragment of its pathway.
Gene identifiers with a prefix, such as rpb:RPB_1148, appear to be sequence matches in KEGG and can belong to other species.

1. Alcohol:Nad+ Oxidoreductase (rxn31891_c), EC 1.1.1.1
   (2-Naphthyl)methanol + NAD <=> 2-Naphthaldehyde + NADH + H+  (cytosol)
   Genes: rpb:RPB_1148 or mxe:MYXE_21000 or mxe:MYXE_06840 or mmi:MMAR_2782 or sauo:BV401_09085 or fal:FRAAL5274 or mxe:MYXE_28270 or toy:FO059_07865 or mxe:MYXE_47290 or nfa:NFA_35620 or mxe:MYXE_25530 or gpo:GPOL_c28920

2. 1-Hydroxymethylnaphthalene:Nad+ Oxidoreductase (rxn04726_c), EC 1.1.1.1
   1-Naphthalenemethanol + NAD <=> 1-Naphthaldehyde + NADH + H+  (cytosol)
   Genes: rpb:RPB_1148 or mxe:MYXE_21000 or mxe:MYXE_06840 or mmi:MMAR_2782 or sauo:BV401_09085 or fal:FRAAL5274 or mxe:MYXE_28270 or toy:FO059_07865 or mxe:MYXE_47290 or nfa:NFA_35620 or mxe:MYXE_25530 or gpo:GPOL_c28920

3. Salicylate,Nadh:Oxygen Oxidoreductase (1-Hydroxylating,Decarboxylating) (rxn04748_c), EC 1.14.13.1
   m-Cresotic acid + NADH + O2 + 2 H+ => 4-Methylcatechol + H2O + NAD + CO2  (cytosol)
   Genes: ati:AL072_30680 or bju:BJ6T_02800

4. Salicylate,Nadh:Oxygen Oxidoreductase (1-Hydroxylating,Decarboxylating) (rxn04724_c), EC 1.14.13.1
   3-Methylsalicylate + NADH + O2 + 2 H+ => 3-Methylcatechol + H2O + NAD + CO2  (cytosol)
   Genes: ati:AL072_30680 or bju:BJ6T_02800

5. Salicylate,Nadh:Oxygen Oxidoreductase (1-Hydroxylating,Decarboxylating) (rxn04745_c), EC 1.14.13.1
   4-Hydroxymethylsalicylate + NADH + O2 + 2 H+ => 4-Hydroxymethylcatechol + H2O + NAD + CO2  (cytosol)
   Genes: ati:AL072_30680 or bju:BJ6T_02800